EMBL GEMs Ehrlichia canis str Jake: Cofactor and Prosthetic Group Biosynthesis
Organism: Ehrlichia canis str Jake
92 reactions and 61 genes.
The model file names no subsystems; reactions are grouped by the subsystem or pathway that their identifiers have in BiGG, VMH, KEGG or MetaCyc, so a group may be only a fragment of its pathway.

1. 4-amino-2-methyl-5-phosphomethylpyrimidine synthetase
   5-amino-1-(5-phospho-D-ribosyl)imidazole + H2O → 4-Amino-2-methyl-5-phosphomethylpyrimidine + 2 Formate + 4 H+  (cytosol)
   Genes: WP_044261959.1

2. Phosphomethylpyrimidine kinase, EC 2.7.4.7
   4-Amino-2-methyl-5-phosphomethylpyrimidine + ATP → 2-Methyl-4-amino-5-hydroxymethylpyrimidine diphosphate + ADP  (cytosol)
   Genes: WP_011304321.1

3. Thiamine-phosphate diphosphorylase, EC 2.5.1.3
   2-Methyl-4-amino-5-hydroxymethylpyrimidine diphosphate + 4-Methyl-5-(2-phosphoethyl)-thiazole + H+ → Diphosphate + Thiamin monophosphate  (cytosol)
   Genes: WP_011304336.1

4. Thiamine-phosphate kinase, EC 2.7.4.16
   ATP + Thiamin monophosphate → ADP + Thiamine diphosphate  (cytosol)
   Genes: WP_011304619.1

5. 4-amino-2-methyl-5-phosphomethylpyrimidine synthetase
   5-amino-1-(5-phospho-D-ribosyl)imidazole + H2O + Nicotinamide adenine dinucleotide → 4-Amino-2-methyl-5-phosphomethylpyrimidine + 2 Formate + 3 H+ + Nicotinamide adenine dinucleotide - reduced  (cytosol)
   Genes: WP_044261959.1

6. L-aspartate oxidase, EC 1.4.3.16
   L-Aspartate + O2 → H+ + Hydrogen peroxide + Iminoaspartate  (cytosol)

7. Quinolinate synthase, EC 2.5.1.72
   Dihydroxyacetone phosphate + Iminoaspartate → 2 H2O + Phosphate + Quinolinate  (cytosol)
   Genes: WP_011304144.1

8. Nicotinate-nucleotide diphosphorylase (carboxylating), EC 2.4.2.19
   2 H+ + 5-Phospho-alpha-D-ribose 1-diphosphate + Quinolinate → CO2 + Nicotinate D-ribonucleotide + Diphosphate  (cytosol)
   Genes: WP_011304135.1

9. Biotin synthase (ala-L producing)
   L-Cysteine + Dethiobiotin → L-Alanine + Biotin + 2 H+  (cytosol)
   Genes: WP_011304766.1

10. Alanine transaminase
   L-Alanine + Pyridoxal 5'-phosphate → Pyridoxamine 5'-phosphate + Pyruvate  (cytosol)
   Genes: WP_011304801.1

11. Pyridoxamine 5'-phosphate oxidase, EC 1.4.3.5
   H2O + O2 + Pyridoxamine 5'-phosphate → Hydrogen peroxide + Ammonium + Pyridoxal 5'-phosphate  (cytosol)
   Genes: WP_011304312.1

12. D-alanine transaminase
   D-Alanine + Pyridoxal 5'-phosphate → Pyridoxamine 5'-phosphate + Pyruvate  (cytosol)
   Genes: WP_011304801.1

13. 1-deoxy-D-xylulose 5-phosphate synthase, EC 2.2.1.7
   Glyceraldehyde 3-phosphate + H+ + Pyruvate → CO2 + 1-deoxy-D-xylulose 5-phosphate  (cytosol)

14. 1-deoxy-D-xylulose reductoisomerase, EC 1.1.1.267
   1-deoxy-D-xylulose 5-phosphate + H+ + Nicotinamide adenine dinucleotide phosphate - reduced → 2-C-methyl-D-erythritol 4-phosphate + Nicotinamide adenine dinucleotide phosphate  (cytosol)
   Genes: WP_011304588.1

15. 2-C-methyl-D-erythritol 4-phosphate cytidylyltransferase, EC 2.7.7.60
   2-C-methyl-D-erythritol 4-phosphate + CTP + H+ → 4-(cytidine 5'-diphospho)-2-C-methyl-D-erythritol + Diphosphate  (cytosol)
   Genes: WP_011304232.1

16. 4-(cytidine 5'-diphospho)-2-C-methyl-D-erythritol kinase, EC 2.7.1.148
   4-(cytidine 5'-diphospho)-2-C-methyl-D-erythritol + ATP → 2-phospho-4-(cytidine 5'-diphospho)-2-C-methyl-D-erythritol + ADP + H+  (cytosol)
   Genes: WP_011304439.1

17. 2-C-methyl-D-erythritol 2,4-cyclodiphosphate synthase, EC 4.6.1.12
   2-phospho-4-(cytidine 5'-diphospho)-2-C-methyl-D-erythritol → 2-C-methyl-D-erythritol 2,4-cyclodiphosphate + CMP  (cytosol)
   Genes: WP_011304231.1

18. 2C-methyl-D-erythritol 2,4 cyclodiphosphate dehydratase
   2-C-methyl-D-erythritol 2,4-cyclodiphosphate + Nicotinamide adenine dinucleotide - reduced → 1-hydroxy-2-methyl-2-(E)-butenyl 4-diphosphate + H2O + Nicotinamide adenine dinucleotide  (cytosol)
   Genes: WP_011304586.1

19. 1-hydroxy-2-methyl-2-(E)-butenyl 4-diphosphate reductase (dmpp), EC 1.17.1.2
   H+ + 1-hydroxy-2-methyl-2-(E)-butenyl 4-diphosphate + Nicotinamide adenine dinucleotide - reduced → Dimethylallyl diphosphate + H2O + Nicotinamide adenine dinucleotide  (cytosol)
   Genes: WP_011304640.1 or WP_011304728.1

20. Dimethylallyltranstransferase, EC 2.5.1.1
   Dimethylallyl diphosphate + Isopentenyl diphosphate → Geranyl diphosphate + Diphosphate  (cytosol)
   Genes: WP_011304182.1 or WP_044262171.1

21. Geranyltranstransferase, EC 2.5.1.10
   Geranyl diphosphate + Isopentenyl diphosphate → Farnesyl diphosphate + Diphosphate  (cytosol)
   Genes: WP_011304182.1 or WP_044262171.1

22. Heme O synthase, EC 2.5.1.-
   Farnesyl diphosphate + H2O + Protoheme → Heme O + Diphosphate  (cytosol)
   Genes: WP_011304919.1

23. Octaprenyl pyrophosphate synthase, EC 2.5.1.90
   Farnesyl diphosphate + 5 Isopentenyl diphosphate → All-trans-Octaprenyl diphosphate + 5 Diphosphate  (cytosol)
   Genes: WP_011304182.1

24. 1,4-dihydroxy-2-naphthoate octaprenyltransferase
   1,4-Dihydroxy-2-naphthoate + All-trans-Octaprenyl diphosphate → 2-Demethylmenaquinone 8 + CO2 + H+ + Diphosphate  (cytosol)

25. S-adenosylmethione:2-demethylmenaquinone methyltransferase
   2-Demethylmenaquinone 8 + S-Adenosyl-L-methionine → S-Adenosyl-L-homocysteine + H+ + Menaquinone 8  (cytosol)
   Genes: WP_011304914.1

26. L-aspartate oxidase
   L-Aspartate + Menaquinone 8 → H+ + Iminoaspartate + Menaquinol 8  (cytosol)

27. 1,4-dihydroxy-2-naphthoate octaprenyltransferase, EC 2.5.1.74
   1,4-Dihydroxy-2-naphthoate + H+ + All-trans-Octaprenyl diphosphate → 2-Demethylmenaquinol 8 + CO2 + Diphosphate  (cytosol)

28. Hydroxybenzoate octaprenyltransferase, EC 2.5.1.39
   4-Hydroxybenzoate + All-trans-Octaprenyl diphosphate → 3-Octaprenyl-4-hydroxybenzoate + Diphosphate  (cytosol)
   Genes: WP_011304693.1

29. Octaprenyl-hydroxybenzoate decarboxylase, EC 4.1.1.98
   3-Octaprenyl-4-hydroxybenzoate + H+ → 2-Octaprenylphenol + CO2  (cytosol)

30. 2-Octaprenylphenol hydroxylase
   2-Octaprenylphenol + 0.5 O2 → 2-Octaprenyl-6-hydroxyphenol  (cytosol)
   Genes: WP_011304375.1

31. 1-hydroxy-2-methyl-2-(E)-butenyl 4-diphosphate reductase (ipdp), EC 1.17.1.2
   H+ + 1-hydroxy-2-methyl-2-(E)-butenyl 4-diphosphate + Nicotinamide adenine dinucleotide - reduced → H2O + Isopentenyl diphosphate + Nicotinamide adenine dinucleotide  (cytosol)
   Genes: WP_011304640.1 or WP_011304728.1

32. Pyridoxine 5'-phosphate synthase
   1-deoxy-D-xylulose 5-phosphate + Nicotinamide adenine dinucleotide + O-Phospho-4-hydroxy-L-threonine → CO2 + H+ + 2 H2O + Nicotinamide adenine dinucleotide - reduced + Pyridoxine 5'-phosphate + Phosphate  (cytosol)

33. Pyridoxine 5'-phosphate oxidase, EC 1.4.3.5
   O2 + Pyridoxine 5'-phosphate → Hydrogen peroxide + Pyridoxal 5'-phosphate  (cytosol)
   Genes: WP_011304312.1

34. Thiazole phosphate synthesis
   ATP + L-Cysteine + 1-deoxy-D-xylulose 5-phosphate + L-Tyrosine → 4-Methyl-5-(2-phosphoethyl)-thiazole + L-Alanine + AMP + CO2 + H+ + H2O + Diphosphate + 4-Hydroxy-benzyl alcohol  (cytosol)
   Genes: WP_011304905.1

35. Thiazole phosphate synthesis
   ATP + Dehydroglycine + 1-deoxy-D-xylulose 5-phosphate + H+ + IscS with bound sulfur + Nicotinamide adenine dinucleotide phosphate - reduced → 4-Methyl-5-(2-phosphoethyl)-thiazole + AMP + CO2 + 2 H2O + IscS sulfur acceptor protein + Nicotinamide adenine dinucleotide phosphate + Diphosphate  (cytosol)

36. ISC Cysteine desulfuration
   L-Cysteine + IscS sulfur acceptor protein → L-Alanine + IscS with bound sulfur  (cytosol)
   Genes: WP_011304532.1 or WP_044262151.1

37. ISC [2Fe-2S] regeneration
   [2Fe-1S] desulfurated iron-sulfur cluster + IscS with bound sulfur + IscU scaffold protein → 4 H+ + IscS sulfur acceptor protein + IscU with bound [2Fe-2S] cluster  (cytosol)
   Genes: WP_011304530.1 and WP_044262151.1

38. ISC [2Fe-2S] Synthesis II
   Flavin adenine dinucleotide reduced + 2 Fe2+ + 2 IscS with bound sulfur + IscU with bound [2Fe-2S] cluster → Flavin adenine dinucleotide oxidized + 6 H+ + 2 IscS sulfur acceptor protein + IscU with two bound [2Fe-2S] clusters  (cytosol)
   Genes: WP_011304530.1 and WP_011304800.1 and WP_044262151.1

39. ISC [4Fe-4S] Reduction
   Flavin adenine dinucleotide reduced + 2 H+ + IscU with two bound [2Fe-2S] clusters → Flavin adenine dinucleotide oxidized + IscU with bound [4Fe-4S] cluster  (cytosol)
   Genes: WP_011304530.1

40. ISC [4Fe-4S] Transfer
   4 H+ + IscU with bound [4Fe-4S] cluster → [4Fe-4S] iron-sulfur cluster + IscU scaffold protein  (cytosol)
   Genes: WP_011304529.1 and WP_011304530.1

41. Lipoate synthase
   [4Fe-4S] iron-sulfur cluster + 2 S-Adenosyl-L-methionine + H+ + Nicotinamide adenine dinucleotide + Octanoate (protein bound) → [2Fe-2S] iron-sulfur cluster + 2 5'-Deoxyadenosine + 2 Fe2+ + Lipoate (protein bound) + 2 L-Methionine + Nicotinamide adenine dinucleotide - reduced  (cytosol)
   Genes: WP_011304651.1

42. Biotin synthase
   [2Fe-2S] iron-sulfur cluster + S-Adenosyl-L-methionine + Dethiobiotin → [2Fe-1S] desulfurated iron-sulfur cluster + Biotin + 5'-Deoxyadenosine + H+ + L-Methionine  (cytosol)
   Genes: WP_011304766.1

43. Biotin synthase, EC 2.8.1.6
   Dethiobiotin + 2 Sulfur ⇌ Biotin + Hydrogen sulfide  (cytosol)

44. 5'-deoxyadenosine nuclosidase
   5'-Deoxyadenosine + H2O → 5'-deoxyribose + Adenine  (cytosol)

45. Ferrochelatase, EC 4.99.1.1
   Fe2+ + Protoporphyrin → 2 H+ + Protoheme  (cytosol)
   Genes: WP_011304734.1

46. ISC [2Fe-2S] Transfer
   4 H+ + IscU with bound [2Fe-2S] cluster → [2Fe-2S] iron-sulfur cluster + IscU scaffold protein  (cytosol)
   Genes: WP_011304529.1 and WP_011304530.1

47. Biotin synthase, EC 2.8.1.6
   S-Adenosyl-L-methionine + Dethiobiotin + Sulfur → Biotin + 5'-Deoxyadenosine + H+ + L-Methionine  (cytosol)
   Genes: WP_011304766.1

48. 3,4-Dihydroxy-2-butanone-4-phosphate synthase, EC 4.1.99.12
   D-Ribulose 5-phosphate → 3,4-dihydroxy-2-butanone 4-phosphate + Formate + H+  (cytosol)
   Genes: WP_011304152.1 or WP_011304214.1

49. Riboflavin synthase, EC 2.5.1.78
   4-(1-D-Ribitylamino)-5-aminouracil + 3,4-dihydroxy-2-butanone 4-phosphate → 6,7-Dimethyl-8-(1-D-ribityl)lumazine + 2 H2O + Phosphate  (cytosol)
   Genes: WP_011304417.1 and WP_011304881.1

50. Riboflavin synthase, EC 2.5.1.9
   2 6,7-Dimethyl-8-(1-D-ribityl)lumazine → 4-(1-D-Ribitylamino)-5-aminouracil + Riboflavin  (cytosol)
   Genes: WP_011304417.1 or WP_011304881.1 or (WP_011304417.1 and WP_011304881.1)

51. Riboflavin kinase, EC 2.7.1.26
   ATP + Riboflavin → ADP + FMN + H+  (cytosol)
   Genes: WP_011304961.1

52. FMN adenylyltransferase, EC 2.7.7.2
   ATP + FMN + H+ → Flavin adenine dinucleotide oxidized + Diphosphate  (cytosol)
   Genes: WP_011304961.1

53. Dihydroneopterin aldolase reversible, EC 4.1.2.25
   Dihydroneopterin ⇌ 6-hydroxymethyl dihydropterin + Glycolaldehyde  (cytosol)
   Genes: WP_011304518.1 or WP_011304576.1

54. 6-hydroxymethyl-dihydropterin pyrophosphokinase, EC 2.7.6.3
   6-hydroxymethyl dihydropterin + ATP → 6-hydroxymethyl-dihydropterin pyrophosphate + AMP + H+  (cytosol)
   Genes: WP_052278608.1

55. Dihydropteroate synthase, EC 2.5.1.15
   4-Aminobenzoate + 6-hydroxymethyl-dihydropterin pyrophosphate → Dihydropteroate + Diphosphate  (cytosol)
   Genes: WP_011304744.1

56. Dihydrofolate synthase, EC 6.3.2.17
   ATP + Dihydropteroate + L-Glutamate → ADP + 7,8-Dihydrofolate + H+ + Phosphate  (cytosol)
   Genes: WP_011304474.1

57. Dihydrofolate reductase, EC 1.5.1.3
   7,8-Dihydrofolate + H+ + Nicotinamide adenine dinucleotide phosphate - reduced ⇌ Nicotinamide adenine dinucleotide phosphate + 5,6,7,8-Tetrahydrofolate  (cytosol)

58. Erythrose 4-phosphate dehydrogenase, EC 1.2.1.72
   D-Erythrose 4-phosphate + H2O + Nicotinamide adenine dinucleotide ⇌ 4-Phospho-D-erythronate + 2 H+ + Nicotinamide adenine dinucleotide - reduced  (cytosol)
   Genes: WP_011305043.1

59. Erythronate 4-phosphate (4per) dehydrogenase, EC 1.1.1.290
   4-Phospho-D-erythronate + Nicotinamide adenine dinucleotide ⇌ H+ + Nicotinamide adenine dinucleotide - reduced + 2-Oxo-3-hydroxy-4-phosphobutanoate  (cytosol)

60. O-Phospho-4-hydroxy-L-threonine:2-oxoglutarate aminotransferase, EC 2.6.1.52
   L-Glutamate + 2-Oxo-3-hydroxy-4-phosphobutanoate ⇌ 2-Oxoglutarate + O-Phospho-4-hydroxy-L-threonine  (cytosol)

61. Fe(III) reduction
   Flavin adenine dinucleotide reduced + 2 Fe3+ → Flavin adenine dinucleotide oxidized + 2 Fe2+ + 2 H+  (cytosol)

62. Gamma-glutamylcysteine synthetase, EC 6.3.2.2
   ATP + L-Cysteine + L-Glutamate → ADP + Gamma-L-Glutamyl-L-cysteine + H+ + Phosphate  (cytosol)

63. Glutathione synthetase, EC 6.3.2.3
   ATP + Gamma-L-Glutamyl-L-cysteine + Glycine → ADP + Reduced glutathione + H+ + Phosphate  (cytosol)
   Genes: WP_011304779.1

64. GTP cyclohydrolase I, EC 3.5.4.16
   GTP + H2O → 2-Amino-4-hydroxy-6-(erythro-1,2,3-trihydroxypropyl)dihydropteridine triphosphate + Formate + H+  (cytosol)
   Genes: WP_011304510.1

65. GTP cyclohydrolase II (25drapp), EC 3.5.4.25
   GTP + 3 H2O → 2,5-Diamino-6-(ribosylamino)-4-(3H)-pyrimidinone 5'-phosphate + Formate + 2 H+ + Diphosphate  (cytosol)
   Genes: WP_011304152.1 or WP_011304214.1

66. Diaminohydroxyphosphoribosylaminopryrimidine deaminase (25drapp), EC 3.5.4.26
   2,5-Diamino-6-(ribosylamino)-4-(3H)-pyrimidinone 5'-phosphate + H+ + H2O → 5-Amino-6-(5'-phosphoribosylamino)uracil + Ammonium  (cytosol)
   Genes: WP_011304241.1

67. 5-amino-6-(5-phosphoribosylamino)uracil reductase, EC 1.1.1.193
   5-Amino-6-(5'-phosphoribosylamino)uracil + H+ + Nicotinamide adenine dinucleotide phosphate - reduced → 5-Amino-6-(5'-phosphoribitylamino)uracil + Nicotinamide adenine dinucleotide phosphate  (cytosol)
   Genes: WP_011304241.1

68. Pyrimidine phosphatase, EC 3.1.3.-
   5-Amino-6-(5'-phosphoribitylamino)uracil + H2O → 4-(1-D-Ribitylamino)-5-aminouracil + Phosphate  (cytosol)

69. Hydroxymethylpyrimidine kinase (ATP), EC 2.7.1.49
   4-Amino-5-hydroxymethyl-2-methylpyrimidine + ATP → 4-Amino-2-methyl-5-phosphomethylpyrimidine + ADP + H+  (cytosol)
   Genes: WP_011304321.1

70. Lipoyl(octanoyl) transferase
   H+ + Octanoyl-ACP (n-C8:0ACP) → Acyl carrier protein + Octanoate (protein bound)  (cytosol)
   Genes: WP_011304751.1

71. NAD diphosphatase, EC 3.6.1.9
   H2O + Nicotinamide adenine dinucleotide → AMP + 2 H+ + NMN  (cytosol)
   Genes: WP_011304811.1

72. Nicotinamide-nucleotide adenylyltransferase, EC 2.7.7.18
   ATP + H+ + NMN → Nicotinamide adenine dinucleotide + Diphosphate  (cytosol)
   Genes: WP_011304397.1

73. Nicotinamide-nucleotide amidase, EC 3.5.1.42
   H2O + NMN → Ammonium + Nicotinate D-ribonucleotide  (cytosol)

74. NAD kinase, EC 2.7.1.23
   ATP + Nicotinamide adenine dinucleotide → ADP + H+ + Nicotinamide adenine dinucleotide phosphate  (cytosol)
   Genes: WP_011304891.1

75. NAD synthase (nh3), EC 6.3.1.5
   ATP + Deamino-NAD+ + Ammonium → AMP + H+ + Nicotinamide adenine dinucleotide + Diphosphate  (cytosol)
   Genes: WP_011304386.1

76. Naphthoate synthase, EC 4.1.3.36
   O-Succinylbenzoyl-CoA → Coenzyme A + 1,4-Dihydroxy-2-naphthoate  (cytosol)

77. Pantothenate kinase, EC 2.7.1.33
   ATP + (R)-Pantothenate → D-4'-Phosphopantothenate + ADP + H+  (cytosol)
   Genes: WP_011304306.1

78. Phosphopantothenate-cysteine ligase, EC 6.3.2.5
   D-4'-Phosphopantothenate + CTP + L-Cysteine → N-((R)-4-Phosphopantothenoyl)-L-cysteine + CMP + H+ + Diphosphate  (cytosol)
   Genes: WP_011304162.1 or WP_011304749.1

79. Phosphopantothenoylcysteine decarboxylase, EC 4.1.1.36
   N-((R)-4-Phosphopantothenoyl)-L-cysteine + H+ → CO2 + Pantetheine 4'-phosphate  (cytosol)
   Genes: WP_011304162.1 or WP_011304749.1

80. Pantetheine-phosphate adenylyltransferase, EC 2.7.7.3
   ATP + H+ + Pantetheine 4'-phosphate → Dephospho-CoA + Diphosphate  (cytosol)
   Genes: WP_011304451.1

81. Dephospho-CoA kinase, EC 2.7.1.24
   ATP + Dephospho-CoA → ADP + Coenzyme A + H+  (cytosol)
   Genes: WP_011304402.1

82. Ribosylnicotinamide kinase, EC 2.7.1.22
   ATP + N Ribosylnicotinamide C11H15N2O5 → ADP + H+ + NMN  (cytosol)

83. Tyrosine lyase, EC 4.1.99.19
   S-Adenosyl-L-methionine + Nicotinamide adenine dinucleotide phosphate - reduced + L-Tyrosine → P-Cresol + 5'-Deoxyadenosine + Dehydroglycine + H+ + L-Methionine + Nicotinamide adenine dinucleotide phosphate  (cytosol)
   Genes: WP_011304905.1

84. Coproporphyrinogen oxidase (O2 required), EC 1.3.3.3
   Coproporphyrinogen III + 2 H+ + O2 → 2 CO2 + 2 H2O + Protoporphyrinogen IX  (cytosol)
   Genes: WP_011304564.1

85. Protoporphyrinogen oxidase (aerobic), EC 1.3.3.4
   1.5 O2 + Protoporphyrinogen IX → 3 H2O + Protoporphyrin  (cytosol)
   Genes: WP_011304226.1

86. Glutamate-1-semialdehyde aminotransferase, EC 5.4.3.8
   L-Glutamate 1-semialdehyde ⇌ 5-Amino-4-oxopentanoate  (cytosol)

87. Porphobilinogen synthase, EC 4.2.1.24
   2 5-Amino-4-oxopentanoate → H+ + 2 H2O + Porphobilinogen  (cytosol)
   Genes: WP_011304387.1

88. Hydroxymethylbilane synthase, EC 4.3.1.8
   H2O + 4 Porphobilinogen → Hydroxymethylbilane + 4 Ammonium  (cytosol)
   Genes: WP_011304475.1

89. Uroporphyrinogen-III synthase, EC 4.2.1.75
   Hydroxymethylbilane → H2O + Uroporphyrinogen III  (cytosol)

90. Uroporphyrinogen decarboxylase (uroporphyrinogen III), EC 4.1.1.37
   4 H+ + Uroporphyrinogen III → 4 CO2 + Coproporphyrinogen III  (cytosol)
   Genes: WP_011304139.1

91. Glutamyl-tRNA reductase, EC 1.2.1.70
   L-Glutamyl-tRNA(Glu) + H+ + Nicotinamide adenine dinucleotide phosphate - reduced → L-Glutamate 1-semialdehyde + Nicotinamide adenine dinucleotide phosphate + TRNA (Glu)  (cytosol)

92. Glutamyl-tRNA synthetase, EC 6.1.1.24
   ATP + L-Glutamate + TRNA (Glu) → AMP + L-Glutamyl-tRNA(Glu) + Diphosphate  (cytosol)
   Genes: WP_011304552.1 or WP_011304903.1